Organism: Cyclopterus lumpus. Proteins placed by automatic annotation (unreviewed entries).

Sub-pathway: xanthine from guanine
Step 1 of 1: guanine deaminase (EC 3.5.4.3). Genes: gda (A0A8C2WS98)
  guanine + H2O + H(+) = xanthine + NH4(+) [RHEA:14665]

Not placed at a step:
Other members. Genes: gda (A0A8C2YZ47)

Pathway: guanine degradation (purine metabolism) in Cyclopterus lumpus.
